Pathway: Bacterial chemotaxis - Thiomicrorhabdus lithotrophica
KEGG pathway tlh02030
Organism: Thiomicrorhabdus lithotrophica (Prokaryotes > Bacteria > other Gammaproteobacteria > Thiomicrorhabdus)
Derived from the reference map by orthology, which does not show that the pathway is active here.
Class: Cellular Processes > Cell motility

Interactions and regulation (reference wiring, genes placed by orthology):
- Key: -> activation, -| inhibition, => induced expression, =| repressed expression, --- binding, -+- dissociation, ..> indirect effect, -/- lost interaction, ... state change.
- NR989_03270 [cheA]/NR989_03855 [cheA] -> NR989_03845 [cheY] group (NR989_03845 [cheY], NR989_03875 [cheY], NR989_04895 [cheY], NR989_08545 [cheY]); NR989_03895 [cheB]; NR989_03565 [cheV]/NR989_05980 [cheV] (phosphorylation)
- NR989_03895 [cheB] -> NR989_00170 [mcp] group (NR989_00170 [mcp], NR989_00395 [mcp], NR989_02180 [mcp], NR989_03900 [mcp], NR989_05485 [mcp], NR989_06170 [mcp], NR989_08435 [mcp], NR989_08455 [mcp], NR989_10690 [mcp]) (demethylation, inhibition)
- NR989_00170 [mcp] group -> the complex of NR989_03860 [cheW]/NR989_03880 [cheW]/NR989_04470 [cheW] + NR989_03270 [cheA]/NR989_03855 [cheA]
- NR989_03845 [cheY] group ..> the complex of fliN + fliM + fliG
- the complex of fliN + fliM + fliG ..> the complex of motA/NR989_02165 [motA]/NR989_03445 [motA] + motB/NR989_02245 [motB]/NR989_03450 [motB]
- cheD -> NR989_00170 [mcp] group
- NR989_03890 [cheR] -> NR989_00170 [mcp] group (methylation, inhibition)
- NR989_03850 [cheZ] -| NR989_03845 [cheY] group (dephosphorylation)
- fliN -| NR989_03845 [cheY] group (dephosphorylation)

Genes:
- NR989_00170: methyl-accepting chemotaxis protein [K03406]
- NR989_00395: methyl-accepting chemotaxis protein [K03406]
- NR989_02180: methyl-accepting chemotaxis protein [K03406]
- NR989_03900: methyl-accepting chemotaxis protein [K03406]
- NR989_05485: methyl-accepting chemotaxis protein [K03406]
- NR989_06170: methyl-accepting chemotaxis protein [K03406]
- NR989_08435: methyl-accepting chemotaxis protein [K03406]
- NR989_08455: methyl-accepting chemotaxis protein [K03406]
- NR989_10690: methyl-accepting chemotaxis protein [K03406]
- NR989_03270: chemotaxis protein CheA [K03407; EC 2.7.13.3]
- NR989_03855: chemotaxis protein CheA [K03407; EC 2.7.13.3]
- NR989_03860: chemotaxis protein CheW [K03408]
- NR989_03880: chemotaxis protein CheW [K03408]
- NR989_04470: chemotaxis protein CheW [K03408]
- NR989_03845: response regulator [K03413]
- NR989_03875: response regulator [K03413]
- NR989_04895: response regulator [K03413]
- NR989_08545: response regulator [K03413]
- NR989_03850: protein phosphatase CheZ [K03414]
- NR989_03895: chemotaxis response regulator protein-glutamate methylesterase [K03412; EC 3.1.1.61, 3.5.1.44]
- NR989_03565: chemotaxis protein [K03415]
- NR989_05980: chemotaxis protein [K03415]
- cheD (NR989_03265): chemoreceptor glutamine deamidase CheD [K03411; EC 3.5.1.44]
- NR989_03890: protein-glutamate O-methyltransferase CheR [K00575; EC 2.1.1.80]
- fliG (NR989_03745): flagellar motor switch protein FliG [K02410]
- fliM (NR989_03790): flagellar motor switch protein FliM [K02416]
- fliN (NR989_03795): flagellar motor switch protein FliN [K02417]
- NR989_02165: MotA/TolQ/ExbB proton channel family protein [K02556]
- motA (NR989_02240): flagellar motor stator protein MotA [K02556]
- NR989_03445: MotA/TolQ/ExbB proton channel family protein [K02556]
- motA (NR989_03775): flagellar motor stator protein MotA [K02556]
- NR989_02245: OmpA family protein [K02557]
- NR989_03450: flagellar motor protein MotB [K02557]
- motB (NR989_03780): flagellar motor protein MotB [K02557]
